Organism: Rhodopseudomonas faecalis. Proteins placed by automatic annotation (unreviewed entries).

Member: UDP-N-acetylglucosamine diphosphorylase (EC 2.7.7.23); glucosamine-1-phosphate N-acetyltransferase (EC 2.3.1.157). Genes: glmU (BJ122_10521, A0A318TGF7)
  N-acetyl-alpha-D-glucosamine 1-phosphate + UTP + H(+) = UDP-N-acetyl-alpha-D-glucosamine + diphosphate [RHEA:13509]
  alpha-D-glucosamine 1-phosphate + acetyl-CoA = N-acetyl-alpha-D-glucosamine 1-phosphate + CoA + H(+) [RHEA:13725]
Member: UDP-3-O-(3-hydroxymyristoyl)glucosamine N-acyltransferase (EC 2.3.1.191). Genes: lpxD (BJ122_101221, A0A318TR14)
  a UDP-3-O-[(3R)-3-hydroxyacyl]-alpha-D-glucosamine + a (3R)-hydroxyacyl-[ACP] = a UDP-2-N,3-O-bis[(3R)-3-hydroxyacyl]-alpha-D-glucosamine + holo-[ACP] + H(+) [RHEA:53836]
Member: lipid-A-disaccharide synthase (EC 2.4.1.182). Genes: lpxB (BJ122_101225, A0A318TKY4)
  a lipid X + a UDP-2-N,3-O-bis[(3R)-3-hydroxyacyl]-alpha-D-glucosamine = a lipid A disaccharide + UDP + H(+) [RHEA:67828]

Pathway: LPS lipid A biosynthesis (bacterial outer membrane biogenesis) in Rhodopseudomonas faecalis.
